MapMan bin: External stimuli response > symbiont > arbuscule branching
Species: Salvia bowleyana
Database: MapMan bin assignment (PLAZA 5.0)
Identifier: 26.10.2
Parent bin: External stimuli response > symbiont
Child terms with annotated genes: External stimuli response > symbiont > arbuscule branching > GRAS transcription factor (RAM1) (1); External stimuli response > symbiont > arbuscule branching > RAM1-dependent transcription factor (WRI5) (2); External stimuli response > symbiont > arbuscule branching > transcription factor (RAD1) (1); External stimuli response > symbiont > arbuscule branching > transcription factor (MIG1) (18)

External stimuli response > symbiont > arbuscule branching > GRAS transcription factor (RAM1) (1):
- SalBow4G1335

External stimuli response > symbiont > arbuscule branching > RAM1-dependent transcription factor (WRI5) (2):
SalBow1G6574, SalBow1G0608

External stimuli response > symbiont > arbuscule branching > transcription factor (RAD1) (1):
SalBow4G1335

External stimuli response > symbiont > arbuscule branching > transcription factor (MIG1) (18):
SalBow8G0074, SalBow8G3267, SalBow8G2250, SalBow2G1668, SalBow8G2301, SalBow8G3897, SalBow8G3026, SalBow8G2392, SalBow8G5330, SalBow8G1068, SalBow8G3508, SalBow8G0619, SalBow8G5237, SalBow5G4852, SalBow8G3884, SalBow8G3144, SalBow8G0657, SalBow8G1169
